# Coenzyme metabolism > phylloquinone biosynthesis > salvage phytyl-diphosphate biosynthesis > phytyl-phosphate kinase (VTE6)

Organism: Spirodela polyrhiza
Source: MapMan bin assignment (MapMan store resource 545)

Genes assigned to this bin (1):
- spipo19g0001900

Identifier: 7.14.1.1
Parent bin: Coenzyme metabolism > phylloquinone biosynthesis > salvage phytyl-diphosphate biosynthesis
